# External stimuli response > light > UV-A/blue light > phototropin-mediated photoperception > regulator kinase (BLUS)

Organism: Trochodendron aralioides
Source: MapMan bin assignment (PLAZA 5.0)

Genes assigned to this bin (1):
- TAR365G0783

Identifier: 26.1.2.2.2
Parent bin: External stimuli response > light > UV-A/blue light > phototropin-mediated photoperception
